beta-Lactam resistance - Sphingomonas donggukensis
KEGG pathway sdon01501
Organism: Sphingomonas donggukensis (Prokaryotes > Bacteria > Alphaproteobacteria > Sphingomonas)
Genes are placed on KEGG's reference pathway by orthology. The organism may not use every step.
Class: Human Diseases > Drug resistance: antimicrobial

[Interactions and regulation (reference wiring, genes placed by orthology)]
UDPMurNAc(oyl-L-Ala-D-gamma-Glu-L-Lys-D-Ala-D-Ala) inhibits M9980_09140 [ampR].
bla/M9980_00395 [penP] inhibits beta-Lactam antibiotics.
beta-Lactam antibiotics inhibits M9980_12020 [mrcA]/M9980_12670 [mrcA], mrdA, M9980_06950 [ftsI] and the complex of M9980_04020 [acrB] group (M9980_04020 [acrB], M9980_05665 [acrB], M9980_09840 [acrB], M9980_12345 [acrB]) + M9980_04025 [acrA] group (M9980_04025 [acrA], M9980_05660 [acrA], M9980_09835 [acrA], M9980_12340 [acrA]) + M9980_05575 [tolC] group (M9980_05575 [tolC], M9980_04015 [oprM], M9980_05670 [oprM], M9980_10990 [oprM]).
beta-Lactam antibiotics indirectly activates M9980_04630 [ampG] and M9980_07215 [oppA].
beta-Lactam antibiotics activates M9980_07285 [blaR1].
M9980_07285 [blaR1] inhibits M9980_07290 [blaI].
M9980_07290 [blaI] represses expression of bla/M9980_00395 [penP].
M9980_07215 [oppA] indirectly activates nagZ.
nagZ indirectly inhibits M9980_07290 [blaI].
M9980_04630 [ampG] indirectly activates nagZ.
nagZ indirectly inhibits M9980_09140 [ampR].

[Genes]
M9980_04630: MFS transporter [K08218]
nagZ (M9980_06850): beta-N-acetylhexosaminidase [K01207; EC 3.2.1.52]
M9980_09140: LysR family transcriptional regulator [K17850]
M9980_07215: ABC transporter substrate-binding protein [K15580]
M9980_07285: M56 family metallopeptidase [K02172]
M9980_07290: BlaI/MecI/CopY family transcriptional regulator [K02171]
bla (M9980_00030): class A beta-lactamase [K17836; EC 3.5.2.6]
M9980_00395: class A beta-lactamase-related serine hydrolase [K17836; EC 3.5.2.6]
bla (M9980_09145): class A beta-lactamase [K17836; EC 3.5.2.6]
M9980_04025: efflux RND transporter periplasmic adaptor subunit [K03585]
M9980_05660: efflux RND transporter periplasmic adaptor subunit [K03585]
M9980_09835: efflux RND transporter periplasmic adaptor subunit [K03585]
M9980_12340: efflux RND transporter periplasmic adaptor subunit [K03585]
M9980_04020: multidrug efflux RND transporter permease subunit [K18138]
M9980_05665: multidrug efflux RND transporter permease subunit [K18138]
M9980_09840: efflux RND transporter permease subunit [K18138]
M9980_12345: efflux RND transporter permease subunit [K18138]
M9980_04015: efflux transporter outer membrane subunit [K18139]
M9980_05670: efflux transporter outer membrane subunit [K18139]
M9980_10990: efflux transporter outer membrane subunit [K18139]
M9980_05575: TolC family outer membrane protein [K12340]
M9980_12020: PBP1A family penicillin-binding protein [K05366; EC 2.4.99.28, 3.4.16.4]
M9980_12670: transglycosylase domain-containing protein [K05366; EC 2.4.99.28, 3.4.16.4]
mrdA (M9980_04175): penicillin-binding protein 2 [K05515; EC 3.4.16.4]
M9980_06950: penicillin-binding protein 2 [K03587; EC 3.4.16.4]

[Modules complete in this genome]
beta-Lactam resistance, Bla system (M00627)
